Biotin metabolism - Roseivirga spongicola
KEGG pathway rsr00780
Organism: Roseivirga spongicola (Prokaryotes > Bacteria > Bacteroidota > Roseivirga)
Derived from the reference map by orthology, which does not show that the pathway is active here.
Class: Metabolism > Metabolism of cofactors and vitamins

[Biotin biosynthesis, pimeloyl-ACP/CoA => biotin (module M00123, complete in this genome)]
1. Pimeloyl-[acyl-carrier protein] => 8-Amino-7-oxononanoate. Pimeloyl-[acyl-carrier protein] + L-Alanine <=> 8-Amino-7-oxononanoate + Acyl-carrier protein + CO2 (R10124, EC 2.3.1.47). Catalysed by 8-amino-7-oxononanoate synthase: T7867_09615.
2. New starting compound: Pimeloyl-CoA => 8-Amino-7-oxononanoate. Pimeloyl-CoA + L-Alanine <=> 8-Amino-7-oxononanoate + CoA + CO2 (R03210, EC 2.3.1.47). Catalysed by 8-amino-7-oxononanoate synthase: T7867_09615.
3. 8-Amino-7-oxononanoate => 7,8-Diaminononanoate. S-Adenosyl-L-methionine + 8-Amino-7-oxononanoate <=> S-Adenosyl-4-methylthio-2-oxobutanoate + 7,8-Diaminononanoate (R03231, EC 2.6.1.62). Catalysed by adenosylmethionine---8-amino-7-oxononanoate aminotransferase: bioA (T7867_01025).
4. 7,8-Diaminononanoate => Dethiobiotin. ATP + 7,8-Diaminononanoate + CO2 <=> ADP + Orthophosphate + Dethiobiotin (R03182, EC 6.3.3.3). Catalysed by dethiobiotin synthetase: bioD (T7867_01030).
5. Dethiobiotin => Biotin. Dethiobiotin + Sulfur donor + 2 S-Adenosyl-L-methionine + 2 e- + 2 H+ <=> Biotin + 2 L-Methionine + 2 5'-Deoxyadenosine (R01078, EC 2.8.1.6). Catalysed by biotin synthase: bioB (T7867_10480).

[Pimeloyl-ACP biosynthesis, BioC-BioH pathway, malonyl-ACP => pimeloyl-ACP (module M00572, partly present)]
1. Malonyl-[acyl-carrier protein] => Malonyl-[acp] methyl ester. Reaction R09543. No gene is listed for this step.
2. Malonyl-[acp] methyl ester => 3-Ketoglutaryl-[acp] methyl ester. Malonyl-[acp] methyl ester + Malonyl-[acyl-carrier protein] <=> 3-Ketoglutaryl-[acp] methyl ester + CO2 + Acyl-carrier protein (R10115, EC 2.3.1.179). Catalysed by 3-oxoacyl-[acyl-carrier-protein] synthase II: fabF (T7867_00860), fabF (T7867_11790).
3. 3-Ketoglutaryl-[acp] methyl ester => 3-Hydroxyglutaryl-[acp] methyl ester. 3-Ketoglutaryl-[acp] methyl ester + NADPH + H+ <=> 3-Hydroxyglutaryl-[acp] methyl ester + NADP+ (R10116, EC 1.1.1.100). Catalysed by 3-oxoacyl-[acyl-carrier protein] reductase: T7867_03135, T7867_06295, fabG (T7867_08525).
4. 3-Hydroxyglutaryl-[acp] methyl ester => Enoylglutaryl-[acp] methyl ester. Reaction R10117. No gene is listed for this step.
5. Enoylglutaryl-[acp] methyl ester => Glutaryl-[acp] methyl ester. Enoylglutaryl-[acp] methyl ester + NADPH + H+ <=> Glutaryl-[acp] methyl ester + NADP+ (R10118, EC 1.3.1.10). Catalysed by enoyl-[acyl-carrier protein] reductase I: T7867_16820.
6. Glutaryl-[acp] methyl ester => 3-Ketopimeloyl-[acp] methyl ester. Glutaryl-[acp] methyl ester + Malonyl-[acyl-carrier protein] <=> 3-Ketopimeloyl-[acp] methyl ester + CO2 + Acyl-carrier protein (R10119, EC 2.3.1.179). Catalysed by 3-oxoacyl-[acyl-carrier-protein] synthase II: fabF.
7. 3-Ketopimeloyl-[acp] methyl ester => 3-Hydroxypimeloyl-[acp] methyl ester. 3-Ketopimeloyl-[acp] methyl ester + NADPH + H+ <=> 3-Hydroxypimeloyl-[acp] methyl ester + NADP+ (R10120, EC 1.1.1.100). Catalysed by 3-oxoacyl-[acyl-carrier protein] reductase: T7867_03135, T7867_06295, fabG.
8. 3-Hydroxypimeloyl-[acp] methyl ester => Enoylpimeloyl-[acp] methyl ester. Reaction R10121. No gene is listed for this step.
9. Enoylpimeloyl-[acp] methyl ester => Pimeloyl-[acyl-carrier protein] methyl ester. Enoylpimeloyl-[acp] methyl ester + NADPH + H+ <=> Pimeloyl-[acyl-carrier protein] methyl ester + NADP+ (R10122, EC 1.3.1.10). Catalysed by enoyl-[acyl-carrier protein] reductase I: T7867_16820.
10. Pimeloyl-[acyl-carrier protein] methyl ester => Pimeloyl-[acyl-carrier protein]. Reaction R09725. No gene is listed for this step.

[Further reactions]
* 8-Amino-7-(carboxyamino)nonanoate => Dethiobiotin. 8-Amino-7-(carboxyamino)nonanoate + ATP <=> Dethiobiotin + ADP + Orthophosphate (R12934, EC 6.3.3.3). Catalysed by dethiobiotin synthetase: bioD.
* Biotin => Biotinyl-5'-AMP. ATP + Biotin <=> Diphosphate + Biotinyl-5'-AMP (R01074, EC 6.3.4.15). Catalysed by BirA family transcriptional regulator, biotin operon repressor / biotin---[acetyl-CoA-carboxylase] ligase: T7867_19540.
* Biotinyl-5'-AMP => Holo-[carboxylase]. Biotinyl-5'-AMP + Apo-[carboxylase] <=> AMP + Holo-[carboxylase] (R05145, EC 6.3.4.15). Catalysed by BirA family transcriptional regulator, biotin operon repressor / biotin---[acetyl-CoA-carboxylase] ligase: T7867_19540.

[Modules complete in this genome]
* Biotin biosynthesis, pimeloyl-ACP/CoA => biotin (M00123)
